# Terpenoid backbone biosynthesis - Oxynema acuminatum
KEGG pathway oac00900
Organism: Oxynema acuminatum (Prokaryotes > Bacteria > Cyanobacteriota > Oxynema)
The steps and any description are KEGG's general ones. This genome's genes are matched to them by orthology.
Class: Metabolism > Metabolism of terpenoids and polyketides

Terpenoids, also known as isoprenoids, are a large class of natural products consisting of isoprene (C5) units. There are two biosynthetic pathways, the mevalonate pathway and the non-mevalonate pathway or the MEP/DOXP pathway, for the terpenoid building blocks: isopentenyl diphosphate (IPP) and dimethylallyl diphosphate (DMAPP). The action of prenyltransferases then generates higher-order building blocks: geranyl diphosphate (GPP), farsenyl diphosphate (FPP), and geranylgeranyl diphosphate (GGPP), which are the precursors of monoterpenoids (C10), sesquiterpenoids (C15), and diterpenoids (C20), respectively. Condensation of these building blocks gives rise to the precursors of sterols (C30) and carotenoids (C40). The MEP/DOXP pathway is absent in higher animals and fungi, but in green plants the MEP/DOXP and mevalonate pathways co-exist in separate cellular compartments. The MEP/DOXP pathway, operating in the plastids, is responsible for the formation of essential oil monoterpenes and linalyl acetate, some sesquiterpenes, diterpenes, and carotenoids and phytol. The mevalonate pathway, operating in the cytosol, gives rise to triterpenes, sterols, and most sesquiterpenes.

[C5 isoprenoid biosynthesis, non-mevalonate pathway (module M00096, complete in this genome)]
1) D-Glyceraldehyde 3-phosphate + Pyruvate <=> 1-Deoxy-D-xylulose 5-phosphate. Pyruvate + D-Glyceraldehyde 3-phosphate <=> 1-Deoxy-D-xylulose 5-phosphate + CO2 (R05636, EC 2.2.1.7). Catalysed by 1-deoxy-D-xylulose-5-phosphate synthase: Oscil6304_0658.
2) 1-Deoxy-D-xylulose 5-phosphate => 2-C-Methyl-D-erythritol 4-phosphate. 2-C-Methyl-D-erythritol 4-phosphate + NADP+ <=> 1-Deoxy-D-xylulose 5-phosphate + NADPH + H+ (R05688, EC 1.1.1.267). Catalysed by 1-deoxy-D-xylulose-5-phosphate reductoisomerase: Oscil6304_1146.
3) 2-C-Methyl-D-erythritol 4-phosphate => 4-(Cytidine 5'-diphospho)-2-C-methyl-D-erythritol. 2-C-Methyl-D-erythritol 4-phosphate + CTP <=> 4-(Cytidine 5'-diphospho)-2-C-methyl-D-erythritol + Diphosphate (R05633, EC 2.7.7.60). Catalysed by 2-C-methyl-D-erythritol 4-phosphate cytidylyltransferase: Oscil6304_1425.
4) 4-(Cytidine 5'-diphospho)-2-C-methyl-D-erythritol => 2-Phospho-4-(cytidine 5'-diphospho)-2-C-methyl-D-erythritol. 4-(Cytidine 5'-diphospho)-2-C-methyl-D-erythritol + ATP <=> 2-Phospho-4-(cytidine 5'-diphospho)-2-C-methyl-D-erythritol + ADP (R05634, EC 2.7.1.148). Catalysed by 4-diphosphocytidyl-2-C-methyl-D-erythritol kinase: Oscil6304_3757.
5) 2-Phospho-4-(cytidine 5'-diphospho)-2-C-methyl-D-erythritol => 2-C-Methyl-D-erythritol 2,4-cyclodiphosphate. 2-Phospho-4-(cytidine 5'-diphospho)-2-C-methyl-D-erythritol <=> 2-C-Methyl-D-erythritol 2,4-cyclodiphosphate + CMP (R05637, EC 4.6.1.12). Catalysed by 2-C-methyl-D-erythritol 2,4-cyclodiphosphate synthase: Oscil6304_4910.
6) 2-C-Methyl-D-erythritol 2,4-cyclodiphosphate => 1-Hydroxy-2-methyl-2-butenyl 4-diphosphate. 2-C-Methyl-D-erythritol 2,4-cyclodiphosphate + 2 Reduced ferredoxin <=> 1-Hydroxy-2-methyl-2-butenyl 4-diphosphate + H2O + 2 Oxidized ferredoxin (R08689, EC 1.17.7.1). Catalysed by (E)-4-hydroxy-3-methylbut-2-enyl-diphosphate synthase: Oscil6304_2940. Alternatively: 1-Hydroxy-2-methyl-2-butenyl 4-diphosphate + H2O + Oxidized flavodoxin <=> 2-C-Methyl-D-erythritol 2,4-cyclodiphosphate + Reduced flavodoxin (R10859, EC 1.17.7.3). Catalysed by (E)-4-hydroxy-3-methylbut-2-enyl-diphosphate synthase: Oscil6304_2940.
7) 1-Hydroxy-2-methyl-2-butenyl 4-diphosphate => Isopentenyl diphosphate. 1-Hydroxy-2-methyl-2-butenyl 4-diphosphate + 2 Reduced ferredoxin + 2 H+ <=> Isopentenyl diphosphate + 2 Oxidized ferredoxin + H2O (R05884, EC 1.17.7.4). Catalysed by 4-hydroxy-3-methylbut-2-en-1-yl diphosphate reductase: Oscil6304_4806.
8) Isopentenyl diphosphate <=> Dimethylallyl diphosphate (R01123, EC 5.3.3.2). Catalysed by isopentenyl-diphosphate Delta-isomerase: Oscil6304_4426.

[C10-C20 isoprenoid biosynthesis, bacteria (module M00364, complete in this genome)]
1) Dimethylallyl diphosphate + Isopentenyl diphosphate => Geranyl diphosphate. Dimethylallyl diphosphate + Isopentenyl diphosphate <=> Diphosphate + Geranyl diphosphate (R01658, EC 2.5.1.1). Catalysed by geranylgeranyl diphosphate synthase, type II: Oscil6304_4873.
2) Geranyl diphosphate + Isopentenyl diphosphate => trans,trans-Farnesyl diphosphate. Geranyl diphosphate + Isopentenyl diphosphate <=> Diphosphate + trans,trans-Farnesyl diphosphate (R02003, EC 2.5.1.10). Catalysed by geranylgeranyl diphosphate synthase, type II: Oscil6304_4873.
3) trans,trans-Farnesyl diphosphate + Isopentenyl diphosphate => Geranylgeranyl diphosphate. trans,trans-Farnesyl diphosphate + Isopentenyl diphosphate <=> Diphosphate + Geranylgeranyl diphosphate (R02061, EC 2.5.1.29). Catalysed by geranylgeranyl diphosphate synthase, type II: Oscil6304_4873.

[Further reactions]
* trans-Anhydromevalonate 5-phosphate => Isopentenyl phosphate. trans-Anhydromevalonate 5-phosphate <=> Isopentenyl phosphate + CO2 (R12895, EC 4.1.1.126). Catalysed by flavin prenyltransferase: Oscil6304_3260.
* 1-Hydroxy-2-methyl-2-butenyl 4-diphosphate => Dimethylallyl diphosphate. Dimethylallyl diphosphate + 2 Oxidized ferredoxin + H2O <=> 1-Hydroxy-2-methyl-2-butenyl 4-diphosphate + 2 Reduced ferredoxin + 2 H+ (R08210, EC 1.17.7.4). Catalysed by 4-hydroxy-3-methylbut-2-en-1-yl diphosphate reductase: Oscil6304_4806.
* Geranyl diphosphate => all-trans-Nonaprenyl diphosphate. Geranyl diphosphate + 7 Isopentenyl diphosphate <=> all-trans-Nonaprenyl diphosphate + 7 Diphosphate (R09250, EC 2.5.1.84). Catalysed by all-trans-nonaprenyl-diphosphate synthase: Oscil6304_4151.
* trans,trans-Farnesyl diphosphate => di-trans,poly-cis-Undecaprenyl diphosphate. trans,trans-Farnesyl diphosphate + 8 Isopentenyl diphosphate <=> di-trans,poly-cis-Undecaprenyl diphosphate + 8 Diphosphate (R06447, EC 2.5.1.31). Catalysed by undecaprenyl diphosphate synthase: Oscil6304_5080.
* Geranylgeranyl diphosphate => Phytyl diphosphate. Geranylgeranyl diphosphate + 3 H+ + 3 NADPH <=> Phytyl diphosphate + 3 NADP+ (R02063, EC 1.3.1.83). Catalysed by geranylgeranyl diphosphate/geranylgeranyl-bacteriochlorophyllide a reductase: Oscil6304_0501.
* Geranylgeranyl diphosphate => all-trans-Nonaprenyl diphosphate. Geranylgeranyl diphosphate + 5 Isopentenyl diphosphate <=> all-trans-Nonaprenyl diphosphate + 5 Diphosphate (R09251, EC 2.5.1.85). Catalysed by all-trans-nonaprenyl-diphosphate synthase: Oscil6304_4151.

[Compounds on the reference map, across all species]
Pyruvate; Acetyl-CoA; D-Glyceraldehyde 3-phosphate; Isopentenyl diphosphate; Dimethylallyl diphosphate; Acetoacetyl-CoA; Geranyl diphosphate; Geranylgeranyl diphosphate; (S)-3-Hydroxy-3-methylglutaryl-CoA; (R)-Mevalonate; trans,trans-Farnesyl diphosphate; (R)-5-Phosphomevalonate; (2E,6E)-Farnesol; (R)-5-Diphosphomevalonate; all-trans-Hexaprenyl diphosphate; cis-1,4-Polyisoprene; 2-trans,6-trans-Farnesal; all-trans-Nonaprenyl diphosphate; all-trans-Octaprenyl diphosphate; all-trans-Heptaprenyl diphosphate; all-trans-Pentaprenyl diphosphate; Protein C-terminal S-farnesyl-L-cysteine; di-trans,poly-cis-Undecaprenyl diphosphate; Protein C-terminal S-farnesyl-L-cysteine methyl ester; Phytyl diphosphate; ditrans,polycis-Polyprenyl diphosphate; Polyprenol; 2-C-Methyl-D-erythritol 4-phosphate; 4-(Cytidine 5'-diphospho)-2-C-methyl-D-erythritol; 2-Phospho-4-(cytidine 5'-diphospho)-2-C-methyl-D-erythritol; 1-Deoxy-D-xylulose 5-phosphate; 2-C-Methyl-D-erythritol 2,4-cyclodiphosphate; 1-Hydroxy-2-methyl-2-butenyl 4-diphosphate; Isoprene; 2-cis,6-trans-Farnesyl diphosphate; all-trans-Decaprenyl diphosphate; trans,octacis-Decaprenyl diphosphate; Farnesylcysteine; 2-cis,6-cis-Farnesyl diphosphate; tritrans,heptacis-Undecaprenyl diphosphate; trans,polycis-Polyprenyl diphosphate; S-Farnesyl protein; trans,trans-Farnesyl phosphate; Isopentenyl phosphate; (R)-Mevalonate 3-phosphate; (R)-Mevalonate 3,5-bisphosphate; trans-Anhydromevalonate 5-phosphate

[Modules complete in this genome]
* C10-C20 isoprenoid biosynthesis, bacteria (M00364)
* C5 isoprenoid biosynthesis, non-mevalonate pathway (M00096)

[Related pathways]
* Glycolysis / Gluconeogenesis; Ubiquinone and other terpenoid-quinone biosynthesis; Cysteine and methionine metabolism; Carotenoid biosynthesis
